Pathway: beta-Alanine metabolism - Thalassospira sp. GO-4
KEGG pathway thgo00410
Organism: Thalassospira sp. GO-4 (Prokaryotes > Bacteria > Alphaproteobacteria > Thalassospira)
Projected from a reference pathway through KEGG orthologs, so not all of it need apply to this organism.
Class: Metabolism > Metabolism of other amino acids

Pyrimidine degradation, uracil => beta-alanine, thymine => 3-aminoisobutanoate (module M00046, complete in this genome):
(1) Uracil <=> 5,6-Dihydrouracil. 5,6-Dihydrouracil + NAD+ <=> Uracil + NADH + H+ (R00977, EC 1.3.1.1). Catalysed by dihydropyrimidine dehydrogenase (NAD+) subunit PreT: M9H61_07510; dihydropyrimidine dehydrogenase (NAD+) subunit PreA: preA (M9H61_07505).
(2) 5,6-Dihydrouracil <=> 3-Ureidopropionate. 5,6-Dihydrouracil + H2O <=> 3-Ureidopropionate (R02269, EC 3.5.2.2). Catalysed by dihydropyrimidinase: hydA (M9H61_07455).
(3) 3-Ureidopropionate <=> beta-Alanine. 3-Ureidopropionate + H2O <=> beta-Alanine + CO2 + Ammonia (R00905, EC 3.5.1.6). Catalysed by beta-ureidopropionase: M9H61_07480; beta-ureidopropionase / N-carbamoyl-L-amino-acid hydrolase: M9H61_07500.
(4) New starting compound: Thymine => (R)-5,6-Dihydrothymine. (R)-5,6-Dihydrothymine + NAD+ <=> Thymine + NADH + H+ (R11026, EC 1.3.1.1). Catalysed by dihydropyrimidine dehydrogenase (NAD+) subunit PreT: M9H61_07510; dihydropyrimidine dehydrogenase (NAD+) subunit PreA: preA.
(5) (R)-5,6-Dihydrothymine => (R)-3-Ureidoisobutyrate. (R)-5,6-Dihydrothymine + H2O <=> (R)-3-Ureidoisobutyrate (R03055, EC 3.5.2.2). Catalysed by dihydropyrimidinase: hydA.
(6) (R)-3-Ureidoisobutyrate => (R)-3-Amino-2-methylpropanoate. (R)-3-Ureidoisobutyrate + H2O <=> (R)-3-Amino-2-methylpropanoate + CO2 + Ammonia (R04666, EC 3.5.1.6). Catalysed by beta-ureidopropionase: M9H61_07480; beta-ureidopropionase / N-carbamoyl-L-amino-acid hydrolase: M9H61_07500.

Further reactions:
  Propanoyl-CoA <=> Propenoyl-CoA. Electron-transferring flavoprotein + Propanoyl-CoA <=> Reduced electron-transferring flavoprotein + Propenoyl-CoA (R04432, EC 1.3.8.1). Catalysed by butyryl-CoA dehydrogenase: M9H61_15760.
  Propenoyl-CoA <=> 3-Hydroxypropionyl-CoA. 3-Hydroxypropionyl-CoA <=> Propenoyl-CoA + H2O (R03045, EC 4.2.1.17). Catalysed by enoyl-CoA hydratase: M9H61_13235.
  3-Oxopropanoate => Acetyl-CoA. 3-Oxopropanoate + CoA + NAD+ <=> Acetyl-CoA + CO2 + NADH + H+ (R00705, EC 1.2.1.18, 1.2.1.27). Catalysed by malonate-semialdehyde dehydrogenase (acetylating) / methylmalonate-semialdehyde dehydrogenase: M9H61_10500.
  3-Oxopropanoate => Acetyl-CoA. 3-Oxopropanoate + CoA + NADP+ <=> Acetyl-CoA + CO2 + NADPH + H+ (R00706, EC 1.2.1.18). Catalysed by malonate-semialdehyde dehydrogenase (acetylating) / methylmalonate-semialdehyde dehydrogenase: M9H61_10500.
  3-Oxopropanoate <=> beta-Alanine. L-Alanine + 3-Oxopropanoate <=> Pyruvate + beta-Alanine (R00907, EC 2.6.1.18). Catalysed by beta-alanine--pyruvate transaminase: M9H61_07485.
  beta-Alanine => Pantothenate. ATP + (R)-Pantoate + beta-Alanine <=> AMP + Diphosphate + Pantothenate (R02473, EC 6.3.2.1). Catalysed by pantoate--beta-alanine ligase: panC (M9H61_11365).
  Malonyl-CoA => Acetyl-CoA. Malonyl-CoA <=> Acetyl-CoA + CO2 (R00233, EC 4.1.1.9). Catalysed by malonyl-CoA decarboxylase: M9H61_01340, M9H61_05075.
  3-Aminopropanal => beta-Alanine. 3-Aminopropanal + NAD+ + H2O <=> beta-Alanine + NADH + H+ (R00904, EC 1.2.1.3). Catalysed by aldehyde dehydrogenase (NAD+): M9H61_04525, M9H61_08740, M9H61_16965.
  4-Aminobutyraldehyde => 4-Aminobutanoate. 4-Aminobutyraldehyde + NAD+ + H2O <=> 4-Aminobutanoate + NADH + H+ (R02549, EC 1.2.1.19, 1.2.1.3). Catalysed by aldehyde dehydrogenase (NAD+): M9H61_04525, M9H61_08740, M9H61_16965; aminobutyraldehyde dehydrogenase: M9H61_10355.

Modules complete in this genome:
  Pyrimidine degradation, uracil => beta-alanine, thymine => 3-aminoisobutanoate (M00046)
